Organism: Pontiella sulfatireligans. Proteins placed by automatic annotation (unreviewed entries).

Sub-pathway: (R)-pantoate from 3-methyl-2-oxobutanoate
Step 1 of 2: 3-methyl-2-oxobutanoate hydroxymethyltransferase (EC 2.1.2.11). Genes: panB (SCARR_05197, A0A6C2UV94)
  (6R)-5,10-methylene-5,6,7,8-tetrahydrofolate + 3-methyl-2-oxobutanoate + H2O = 2-dehydropantoate + (6S)-5,6,7,8-tetrahydrofolate [RHEA:11824]
Step 2 of 2: 2-dehydropantoate 2-reductase (EC 1.1.1.169). Genes: SCARR_00944 (A0A6C2UHK9)
  (R)-pantoate + NADP(+) = 2-dehydropantoate + NADPH + H(+) [RHEA:16233]

Sub-pathway: beta-alanine from L-aspartate
Step 1 of 1: aspartate 1-decarboxylase (EC 4.1.1.11). Genes: panD (SCARR_02424, A0A6C2ULY7)
  L-aspartate + H(+) = beta-alanine + CO2 [RHEA:19497]

Sub-pathway: (R)-pantothenate from (R)-pantoate and beta-alanine
Step 1 of 1: pantoate--beta-alanine ligase (AMP-forming) (EC 6.3.2.1). Genes: panC (SCARR_05196, A0A6C2UT03)
  (R)-pantoate + beta-alanine + ATP = (R)-pantothenate + AMP + diphosphate + H(+) [RHEA:10912]

Pathway: (R)-pantothenate biosynthesis (cofactor biosynthesis) in Pontiella sulfatireligans.
